Reactions with no subsystem in Komagataella pastoris (part 5 of 11)
Subsystem of Komagataella_pastoris (Yeast-Species-GEMs, models), a genome-scale metabolic model of Komagataella pastoris. It holds 1846 reactions and 346 genes.

652. lysine transport (r_1919)
   L-lysine [cytoplasm] -> L-lysine [mitochondrion]
   Genes: PAS_chr1-1_0232

653. L-phenylalanine transport (r_1215)
   H+ [extracellular] + L-phenylalanine [extracellular] <-> H+ [cytoplasm] + L-phenylalanine [cytoplasm]
   Genes: PAS_chr1-1_0030 or PAS_chr1-1_0203

654. phenylalanine transport (r_2004)
   L-phenylalanine [cytoplasm] -> L-phenylalanine [mitochondrion]

655. L-proline transport (r_1216)
   H+ [extracellular] + L-proline [extracellular] <-> H+ [cytoplasm] + L-proline [cytoplasm]
   Genes: PAS_chr2-1_0659 or PAS_chr1-1_0030 or PAS_chr1-1_0203 or PAS_chr2-1_0129

656. L-proline transport (r_1905)
   L-proline [cytoplasm] <-> L-proline [mitochondrion]

657. L-proline:tRNA(Pro) ligase (AMP-forming) (r_4187), EC 6.1.1.15
   ATP + L-proline + tRNA(Pro) -> AMP + diphosphate + Pro-tRNA(Pro)  (mitochondrion)
   Genes: PAS_chr2-2_0209
   Note: NOTES: added after new annotation (PR #142)

658. L-serine transport (r_1217)
   H+ [extracellular] + L-serine [extracellular] <-> H+ [cytoplasm] + L-serine [cytoplasm]
   Genes: PAS_chr2-1_0793 or PAS_chr1-1_0030 or PAS_chr4_0287 or PAS_chr1-1_0203 or PAS_chr3_0182

659. L-serine transport (r_1907)
   L-serine [cytoplasm] <-> L-serine [endoplasmic reticulum]
   Genes: PAS_chr1-1_0030 or PAS_chr1-1_0203

660. serine transport (r_2045)
   L-serine [cytoplasm] <-> L-serine [mitochondrion]
   Genes: PAS_chr1-1_0030 or PAS_chr1-1_0203

661. L-serine transport, cytoplasm-ER membrane (r_3545)
   L-serine [cytoplasm] <-> L-serine [endoplasmic reticulum membrane]
   Genes: PAS_chr1-1_0030 or PAS_chr1-1_0203

662. L-serine hydro-lyase (adding indole;L-tryptophan-forming) (r_4707), EC 4.2.1.122, 4.2.1.20
   L-serine + indole -> H2O + L-tryptophan  (cytoplasm)
   Genes: PAS_chr3_0634

663. L-tryptophan transport (r_1219)
   H+ [extracellular] + L-tryptophan [extracellular] <-> H+ [cytoplasm] + L-tryptophan [cytoplasm]
   Genes: PAS_chr1-1_0030 or PAS_chr1-1_0203

664. tryptophan transport (r_2082)
   L-tryptophan [cytoplasm] -> L-tryptophan [mitochondrion]

665. L-serine hydro-lyase [adding 1-C-(indol-3-yl)glycerol 3-phosphate;L-tryptophan and glyceraldehyde-3-phosphate-forming] (r_5018), EC 1.14.13.226
   L-serine + (1S,2R)-1-C-(indol-3-yl)glycerol 3-phosphate -> glyceraldehyde 3-phosphate + H2O + L-tryptophan  (cytoplasm)
   Genes: PAS_chr3_0634

666. "(1S,2R)-1-C-(indol-3-yl)glycerol 3-phosphate D-glyceraldehyde-3-phosphate-lyase" (r_4708), EC 4.1.2.8, 4.2.1.20
   (1S,2R)-1-C-(indol-3-yl)glycerol 3-phosphate <-> glyceraldehyde 3-phosphate + indole  (cytoplasm)
   Genes: PAS_chr3_0634

667. L-threonine transport (r_1218)
   H+ [extracellular] + L-threonine [extracellular] <-> H+ [cytoplasm] + L-threonine [cytoplasm]
   Genes: PAS_chr1-1_0030 or PAS_chr1-1_0203

668. threonine transport (r_2072)
   L-threonine [cytoplasm] -> L-threonine [mitochondrion]
   Genes: PAS_chr1-1_0030 or PAS_chr1-1_0203

669. ATP:L-threonyl,bicarbonate adenylyltransferase (r_4247), EC 2.7.7.87
   ATP + bicarbonate + L-threonine -> diphosphate + H2O + L-Threonylcarbamoyladenylate  (cytoplasm)
   Genes: PAS_chr1-4_0326
   Note: NOTES: added after new annotation (PR #142)

670. L-threonine transport, vacuoluar (r_4441)
   L-threonine [cytoplasm] <-> L-threonine [vacuole]
   Note: NOTES: added after the Biolog update (PR #149); L-threonine_N Source

671. L-tyrosine transport (r_1223)
   H+ [extracellular] + L-tyrosine [extracellular] <-> H+ [cytoplasm] + L-tyrosine [cytoplasm]
   Genes: PAS_chr1-1_0030 or PAS_chr1-1_0203

672. L-tyrosine transport (r_1221)
   H+ [vacuole] + L-tyrosine [cytoplasm] -> H+ [cytoplasm] + L-tyrosine [vacuole]
   Genes: PAS_chr3_0519

673. tyrosine transport (r_2086)
   L-tyrosine [cytoplasm] -> L-tyrosine [mitochondrion]

674. tyrosine transport (r_2087)
   L-tyrosine [cytoplasm] <-> L-tyrosine [peroxisome]

675. L-valine transport (r_1224)
   H+ [extracellular] + L-valine [extracellular] <-> H+ [cytoplasm] + L-valine [cytoplasm]
   Genes: PAS_chr1-1_0030 or PAS_chr1-1_0203

676. valine transport (r_2093)
   L-valine [cytoplasm] <-> L-valine [mitochondrion]

677. lanosterol transport (r_1225)
   lanosterol [extracellular] <-> lanosterol [cytoplasm]
   Genes: PAS_chr2-1_0280 or PAS_chr1-1_0398 or PAS_chr4_0832 or PAS_chr2-2_0299

678. lanosterol transport, cytoplasm-ER membrane (r_3551)
   lanosterol [cytoplasm] <-> lanosterol [endoplasmic reticulum membrane]

679. lanosterol transport, ER membrane-lipid particle (r_3719)
   lanosterol [endoplasmic reticulum membrane] <-> lanosterol [lipid particle]

680. NAD transport (r_1229)
   NAD [cytoplasm] -> NAD [mitochondrion]
   Genes: PAS_chr2-1_0419

681. NAD transport (r_1230)
   dAMP [mitochondrion] + NAD [cytoplasm] -> dAMP [cytoplasm] + NAD [mitochondrion]
   Genes: PAS_chr2-1_0419

682. 5'-nucleotidase (dAMP) (r_1614)
   dAMP + H2O -> 2'-deoxyadenosine + phosphate  (cytoplasm)
   Genes: PAS_chr2-1_0686

683. NAD transport (r_1231)
   AMP [mitochondrion] + NAD [cytoplasm] -> AMP [cytoplasm] + NAD [mitochondrion]
   Genes: PAS_chr2-1_0419

684. NAD transport (r_1232)
   dGMP [mitochondrion] + NAD [cytoplasm] -> dGMP [cytoplasm] + NAD [mitochondrion]
   Genes: PAS_chr2-1_0419

685. phenethyl acetate transport (r_1243)
   phenethyl acetate [cytoplasm] -> phenethyl acetate [extracellular]

686. phosphate transport (r_1244)
   H+ [extracellular] + phosphate [extracellular] <-> H+ [cytoplasm] + phosphate [cytoplasm]
   Genes: PAS_chr3_0495 or PAS_chr3_0141 or PAS_chr4_0337 or PAS_chr2-1_0235

687. phosphate transport (r_1245)
   H+ [cytoplasm] + phosphate [cytoplasm] -> H+ [mitochondrion] + phosphate [mitochondrion]
   Genes: PAS_chr4_0488 or PAS_chr1-4_0615

688. potassium transport (r_1249)
   H+ [extracellular] + potassium [extracellular] <-> H+ [cytoplasm] + potassium [cytoplasm]
   Genes: PAS_chr2-1_0156 or PAS_chr2-2_0143

689. Vacuolar cation-chloride cotransporter 1 (Vacuolar homolog of CCC family protein 1) (r_4167), EC 3.6.3.7
   sodium [vacuole] + potassium [vacuole] + chloride [vacuole] <-> potassium [cytoplasm] + sodium [cytoplasm] + chloride [cytoplasm]
   Genes: PAS_chr3_0643
   Note: NOTES: added after new annotation (PR #142)

690. Anion/proton exchange transporter GEF1 (CLC protein GEF1) (ClC-A) (ClC-Y1) (Voltage-gated chloride channel) [Cleaved into: GEF1 N-terminal; GEF1 C-terminal] (r_4263)
   chloride [Golgi] <-> chloride [cytoplasm]
   Genes: PAS_chr2-1_0471
   Note: NOTES: added after new annotation (PR #142)

691. chloride transport (r_4588)
   chloride [extracellular] <-> chloride [cytoplasm]
   Genes: PAS_chr2-2_0115
   Note: NOTES:added for BiomassUpdate (PR #174)

692. pyridoxine symport (r_1253)
   H+ [extracellular] + pyridoxine [extracellular] <-> H+ [cytoplasm] + pyridoxine [cytoplasm]
   Genes: PAS_chr1-3_0153

693. S-adenosyl-L-methionine transport (r_1255)
   H+ [extracellular] + S-adenosyl-L-methionine [extracellular] -> H+ [cytoplasm] + S-adenosyl-L-methionine [cytoplasm]
   Genes: PAS_chr1-1_0030 or PAS_chr1-1_0203

694. 3-isopropylmalate 3-methyltransferase (r_0059), EC 2.1.1.145
   (2R,3S)-3-isopropylmalate + S-adenosyl-L-methionine -> 3-hydroxy-2-isopropyl-4-methoxy-4-oxobutanoate + S-adenosyl-L-homocysteine  (cytoplasm)
   Genes: PAS_chr3_0330

695. diphthine synthase (r_0359), EC 2.1.1.314
   2-(3-amino-3-carboxypropyl)-L-histidine + S-adenosyl-L-methionine -> 2-[3-carboxy-3-(methylammonio)propyl]-L-histidine + H+ + S-adenosyl-L-homocysteine  (cytoplasm)
   Genes: PAS_chr2-1_0577

696. S-adenosyl-L-methionine transport (r_1256)
   S-adenosyl-L-methionine [cytoplasm] <-> S-adenosyl-L-methionine [mitochondrion]
   Genes: PAS_chr3_0036

697. protein N6-(octanoyl)lysine:sulfur sulfurtransferase (r_4323), EC 2.8.1.8
   2 S-adenosyl-L-methionine + Protein N6-(octanoyl)lysine + 2 Sulfur donor <-> 2 L-methionine + Protein N6-(lipoyl)lysine + 2 5'-Deoxyadenosine  (mitochondrion)
   Genes: PAS_chr1-4_0425
   Note: NOTES: added after new annotation (PR #142)

698. methionine transport (r_1935)
   L-methionine [mitochondrion] -> L-methionine [cytoplasm]
   Genes: PAS_chr1-1_0030 or PAS_chr1-1_0203

699. octanoyl-[acp]:sulfur sulfurtransferase (r_4324), EC 2.8.1.8
   octanoyl-ACP + 2 S-adenosyl-L-methionine + 2 Sulfur donor <-> 2 L-methionine + Lipoyl-[acp] + 2 5'-Deoxyadenosine  (mitochondrion)
   Genes: PAS_chr1-4_0425
   Note: NOTES: added after new annotation (PR #142)

700. lipoyl-[acp]:protein N6-lipoyltransferase (r_4281), EC 2.3.1.181
   Apoprotein + Lipoyl-[acp] <-> ACP1 + Protein N6-(lipoyl)lysine  (mitochondrion)
   Genes: PAS_chr1-1_0243
   Note: NOTES: added after new annotation (PR #142)

701. octanoyl-[acp]:protein N6-octanoyltransferase (r_4280), EC 2.3.1.181
   octanoyl-ACP + Apoprotein <-> ACP1 + Protein N6-(octanoyl)lysine  (mitochondrion)
   Genes: PAS_chr1-1_0243
   Note: NOTES: added after new annotation (PR #142)

702. cholestenol delta-isomerase, lumped reaction (r_1682)
   oxygen + S-adenosyl-L-methionine + zymosterol -> ergosta-5,7,22,24(28)-tetraen-3beta-ol + H+ + 2 H2O + S-adenosyl-L-homocysteine  (cytoplasm)

703. ergosta-5,6,22,24,(28)-tetraen-3beta-ol transport (r_1754)
   ergosta-5,7,22,24(28)-tetraen-3beta-ol [cytoplasm] <-> ergosta-5,7,22,24(28)-tetraen-3beta-ol [endoplasmic reticulum]

704. ergosta-5,7,22,24(28)-tetraen-3beta-ol transport (r_2139)
   ergosta-5,7,22,24(28)-tetraen-3beta-ol [extracellular] <-> ergosta-5,7,22,24(28)-tetraen-3beta-ol [cytoplasm]

705. S-adenosyl-L-methionine transport, cytoplasm-ER membrane (r_3547)
   S-adenosyl-L-methionine [cytoplasm] <-> S-adenosyl-L-methionine [endoplasmic reticulum membrane]

706. S-adenosyl-L-methionine transport (r_4617)
   S-adenosyl-L-methionine [cytoplasm] <-> S-adenosyl-L-methionine [nucleus]
   Note: NOTES: added after Gapfilling (PR #185); MNXR95809

707. S-Adenosyl-L-methionine:histone-L-lysine N6-methyltransferase (r_4193), EC 2.1.1.43
   S-adenosyl-L-methionine + L-lysine-[histone] <-> H+ + S-adenosyl-L-homocysteine + N6-methyl-L-lysine-[histone]  (nucleus)
   Genes: PAS_chr2-2_0364 or PAS_chr3_1133 or PAS_chr1-4_0287
   Note: NOTES: added after new annotation (PR #142)

708. S-methylmethionine permease (r_1257)
   H+ [extracellular] + S-methyl-L-methionine [extracellular] -> H+ [cytoplasm] + S-methyl-L-methionine [cytoplasm]
   Genes: PAS_chr1-1_0030 or PAS_chr1-1_0203

709. sodium proton antiporter (r_1258)
   H+ [extracellular] + sodium [cytoplasm] <-> H+ [cytoplasm] + sodium [extracellular]
   Genes: PAS_chr2-1_0156 or PAS_chr3_0409

710. spermine transport (r_1262)
   H+ [cytoplasm] + spermine [extracellular] <-> H+ [extracellular] + spermine [cytoplasm]
   Genes: PAS_chr1-4_0090 or PAS_chr1-4_0194 or PAS_chr4_0836

711. spermine transport (r_1263)
   H+ [vacuole] + spermine [cytoplasm] <-> H+ [cytoplasm] + spermine [vacuole]
   Genes: PAS_chr1-4_0090 or PAS_chr1-4_0194 or PAS_chr4_0836

712. sulfate uniport (r_1266)
   sulphate [extracellular] -> sulphate [cytoplasm]
   Genes: PAS_chr3_0489

713. Putative sulfate transporter YPR003C (r_4329)
   sulphate [cytoplasm] <-> sulphate [endoplasmic reticulum]
   Genes: PAS_chr1-4_0195 or PAS_chr1-4_0195
   Note: NOTES: added after new annotation (PR #142)

714. UDPgalactose transport (r_1271)
   UDP-D-galactose [cytoplasm] -> UDP-D-galactose [Golgi]
   Genes: PAS_chr2-1_0692

715. uracil transport (r_1272)
   H+ [extracellular] + uracil [extracellular] -> H+ [cytoplasm] + uracil [cytoplasm]
   Genes: PAS_chr3_0022 or PAS_chr3_0022

716. yUMP synthetase (r_1095), EC 5.4.99.-, 5.4.99.25, 5.4.99.44, 5.4.99.45
   ribose-5-phosphate + uracil <-> H2O + pseudouridine 5'-phosphate  (cytoplasm)
   Genes: PAS_chr1-3_0271 or PAS_chr2-1_0067 or PAS_chr1-4_0212

717. uracil hydro-lyase (adding D-ribose 5-phosphate;pseudouridine-5'-phosphate-forming) (r_4641), EC 4.2.1.70
   uracil + aldehydo-D-ribose 5-phosphate <-> H2O + pseudouridine 5'-phosphate  (cytoplasm)
   Genes: PAS_chr3_0134

718. urea transport (r_1273)
   2 H+ [extracellular] + urea [extracellular] <-> 2 H+ [cytoplasm] + urea [cytoplasm]
   Genes: PAS_chr2-1_0055

719. uridine transport (r_1274)
   H+ [extracellular] + uridine [extracellular] -> H+ [cytoplasm] + uridine [cytoplasm]
   Genes: PAS_chr3_0022 or PAS_chr3_0022

720. water diffusion (r_1277)
   H2O [extracellular] <-> H2O [cytoplasm]
   Genes: PAS_chr3_0763

721. zymosterol transport (r_1278)
   zymosterol [extracellular] <-> zymosterol [cell envelope]
   Genes: PAS_chr2-1_0280 or PAS_chr1-1_0398 or PAS_chr4_0832 or PAS_chr2-2_0299

722. zymosterol transport (r_2107)
   zymosterol [cell envelope] <-> zymosterol [cytoplasm]
   Genes: PAS_chr2-1_0280 or PAS_chr1-1_0398 or PAS_chr4_0832 or PAS_chr2-2_0299

723. zymosterol transport, cytoplasm-ER membrane (r_3553)
   zymosterol [cytoplasm] <-> zymosterol [endoplasmic reticulum membrane]

724. zymosterol transport, ER membrane-lipid particle (r_3720)
   zymosterol [endoplasmic reticulum membrane] <-> zymosterol [lipid particle]

725. mannosylinositol phosphorylceramide B' (C24) [Golgi] SLIME rxn (r_1509)
   mannosylinositol phosphorylceramide B' (C24) [Golgi] -> 1.07241 mannosylinositol phosphorylceramide backbone [Golgi] + 0.284483 C18:0 chain [cytoplasm] + 0.368644 C24:0 chain [cytoplasm]
   Note: NOTES: pseudo-reaction part of the SLIMEr formalism (PR #112); units in mg/gDWh

726. mannosylinositol phosphorylceramide transport (r_4054)
   mannosylinositol phosphorylceramide backbone [Golgi] -> mannosylinositol phosphorylceramide backbone [cytoplasm]
   Note: NOTES: pseudo-reaction part of the SLIMEr formalism (PR #112); units in mg/gDWh

727. mannosylinositol phosphorylceramide B' (C26) [Golgi] SLIME rxn (r_1510)
   mannosylinositol phosphorylceramide B' (C26) [Golgi] -> 1.10046 mannosylinositol phosphorylceramide backbone [Golgi] + 0.284483 C18:0 chain [cytoplasm] + 0.396698 C26:0 chain [cytoplasm]
   Note: NOTES: pseudo-reaction part of the SLIMEr formalism (PR #112); units in mg/gDWh

728. mannosylinositol phosphorylceramide C (C24) [Golgi] SLIME rxn (r_1511)
   mannosylinositol phosphorylceramide C (C24) [Golgi] -> 1.08841 mannosylinositol phosphorylceramide backbone [Golgi] + 0.284483 C18:0 chain [cytoplasm] + 0.368644 C24:0 chain [cytoplasm]
   Note: NOTES: pseudo-reaction part of the SLIMEr formalism (PR #112); units in mg/gDWh

729. mannosylinositol phosphorylceramide C (C26) [Golgi] SLIME rxn (r_1512)
   mannosylinositol phosphorylceramide C (C26) [Golgi] -> 1.11646 mannosylinositol phosphorylceramide backbone [Golgi] + 0.284483 C18:0 chain [cytoplasm] + 0.396698 C26:0 chain [cytoplasm]
   Note: NOTES: pseudo-reaction part of the SLIMEr formalism (PR #112); units in mg/gDWh

730. mannosylinositol phosphorylceramide A (C24) [Golgi] SLIME rxn (r_1513)
   mannosylinositol phosphorylceramide A (C24) [Golgi] -> 1.05641 mannosylinositol phosphorylceramide backbone [Golgi] + 0.284483 C18:0 chain [cytoplasm] + 0.368644 C24:0 chain [cytoplasm]
   Note: NOTES: pseudo-reaction part of the SLIMEr formalism (PR #112); units in mg/gDWh

731. mannosylinositol phosphorylceramide A (C26) [Golgi] SLIME rxn (r_1514)
   mannosylinositol phosphorylceramide A (C26) [Golgi] -> 1.08446 mannosylinositol phosphorylceramide backbone [Golgi] + 0.284483 C18:0 chain [cytoplasm] + 0.396698 C26:0 chain [cytoplasm]
   Note: NOTES: pseudo-reaction part of the SLIMEr formalism (PR #112); units in mg/gDWh

732. mannosylinositol phosphorylceramide B (C24) [Golgi] SLIME rxn (r_1515)
   mannosylinositol phosphorylceramide B (C24) [Golgi] -> 1.07241 mannosylinositol phosphorylceramide backbone [Golgi] + 0.284483 C18:0 chain [cytoplasm] + 0.368644 C24:0 chain [cytoplasm]
   Note: NOTES: pseudo-reaction part of the SLIMEr formalism (PR #112); units in mg/gDWh

733. mannosylinositol phosphorylceramide B (C26) [Golgi] SLIME rxn (r_1516)
   mannosylinositol phosphorylceramide B (C26) [Golgi] -> 1.10046 mannosylinositol phosphorylceramide backbone [Golgi] + 0.284483 C18:0 chain [cytoplasm] + 0.396698 C26:0 chain [cytoplasm]
   Note: NOTES: pseudo-reaction part of the SLIMEr formalism (PR #112); units in mg/gDWh

734. mannosylinositol phosphorylceramide D (C24) [Golgi] SLIME rxn (r_1517)
   mannosylinositol phosphorylceramide D (C24) [Golgi] -> 1.1044 mannosylinositol phosphorylceramide backbone [Golgi] + 0.284483 C18:0 chain [cytoplasm] + 0.368644 C24:0 chain [cytoplasm]
   Note: NOTES: pseudo-reaction part of the SLIMEr formalism (PR #112); units in mg/gDWh

735. mannosylinositol phosphorylceramide D (C26) [Golgi] SLIME rxn (r_1518)
   mannosylinositol phosphorylceramide D (C26) [Golgi] -> 1.13246 mannosylinositol phosphorylceramide backbone [Golgi] + 0.284483 C18:0 chain [cytoplasm] + 0.396698 C26:0 chain [cytoplasm]
   Note: NOTES: pseudo-reaction part of the SLIMEr formalism (PR #112); units in mg/gDWh

736. 1-phosphatidyl-1D-myo-inositol (1-16:0, 2-16:1) [cytoplasm] SLIME rxn (r_3963)
   1-phosphatidyl-1D-myo-inositol (1-16:0, 2-16:1) -> 0.809028 1-phosphatidyl-1D-myo-inositol backbone + 0.256429 C16:0 chain + 0.254413 C16:1 chain  (cytoplasm)
   Note: NOTES: pseudo-reaction part of the SLIMEr formalism (PR #112); units in mg/gDWh

737. 1-phosphatidyl-1D-myo-inositol (1-16:1, 2-16:1) [cytoplasm] SLIME rxn (r_3964)
   1-phosphatidyl-1D-myo-inositol (1-16:1, 2-16:1) -> 0.807012 1-phosphatidyl-1D-myo-inositol backbone + 0.508826 C16:1 chain  (cytoplasm)
   Note: NOTES: pseudo-reaction part of the SLIMEr formalism (PR #112); units in mg/gDWh

738. 1-phosphatidyl-1D-myo-inositol (1-18:0, 2-16:1) [cytoplasm] SLIME rxn (r_3965)
   1-phosphatidyl-1D-myo-inositol (1-18:0, 2-16:1) -> 0.837082 1-phosphatidyl-1D-myo-inositol backbone + 0.254413 C16:1 chain + 0.284483 C18:0 chain  (cytoplasm)
   Note: NOTES: pseudo-reaction part of the SLIMEr formalism (PR #112); units in mg/gDWh

739. 1-phosphatidyl-1D-myo-inositol (1-18:1, 2-16:1) [cytoplasm] SLIME rxn (r_3966)
   1-phosphatidyl-1D-myo-inositol (1-18:1, 2-16:1) -> 0.835066 1-phosphatidyl-1D-myo-inositol backbone + 0.254413 C16:1 chain + 0.282467 C18:1 chain  (cytoplasm)
   Note: NOTES: pseudo-reaction part of the SLIMEr formalism (PR #112); units in mg/gDWh

740. 1-phosphatidyl-1D-myo-inositol (1-16:0, 2-18:1) [cytoplasm] SLIME rxn (r_3967)
   1-phosphatidyl-1D-myo-inositol (1-16:0, 2-18:1) -> 0.837082 1-phosphatidyl-1D-myo-inositol backbone + 0.256429 C16:0 chain + 0.282467 C18:1 chain  (cytoplasm)
   Note: NOTES: pseudo-reaction part of the SLIMEr formalism (PR #112); units in mg/gDWh

741. 1-phosphatidyl-1D-myo-inositol (1-16:1, 2-18:1) [cytoplasm] SLIME rxn (r_3968)
   1-phosphatidyl-1D-myo-inositol (1-16:1, 2-18:1) -> 0.835066 1-phosphatidyl-1D-myo-inositol backbone + 0.254413 C16:1 chain + 0.282467 C18:1 chain  (cytoplasm)
   Note: NOTES: pseudo-reaction part of the SLIMEr formalism (PR #112); units in mg/gDWh

742. 1-phosphatidyl-1D-myo-inositol (1-18:0, 2-18:1) [cytoplasm] SLIME rxn (r_3969)
   1-phosphatidyl-1D-myo-inositol (1-18:0, 2-18:1) -> 0.865136 1-phosphatidyl-1D-myo-inositol backbone + 0.284483 C18:0 chain + 0.282467 C18:1 chain  (cytoplasm)
   Note: NOTES: pseudo-reaction part of the SLIMEr formalism (PR #112); units in mg/gDWh

743. 1-phosphatidyl-1D-myo-inositol (1-18:1, 2-18:1) [cytoplasm] SLIME rxn (r_3970)
   1-phosphatidyl-1D-myo-inositol (1-18:1, 2-18:1) -> 0.86312 1-phosphatidyl-1D-myo-inositol backbone + 0.564934 C18:1 chain  (cytoplasm)
   Note: NOTES: pseudo-reaction part of the SLIMEr formalism (PR #112); units in mg/gDWh

744. ergosteryl palmitoleate [endoplasmic reticulum membrane] SLIME rxn (r_3971)
   ergosteryl palmitoleate [endoplasmic reticulum membrane] -> 0.633054 ergosterol ester backbone [endoplasmic reticulum membrane] + 0.254413 C16:1 chain [cytoplasm]
   Note: NOTES: pseudo-reaction part of the SLIMEr formalism (PR #112); units in mg/gDWh

745. ergosterol ester transport, ER membrane-cytoplasm (r_3973)
   ergosterol ester backbone [endoplasmic reticulum membrane] <-> ergosterol ester backbone [cytoplasm]
   Note: NOTES: pseudo-reaction part of the SLIMEr formalism (PR #112); units in mg/gDWh

746. ergosteryl oleate [endoplasmic reticulum membrane] SLIME rxn (r_3972)
   ergosteryl oleate [endoplasmic reticulum membrane] -> 0.661108 ergosterol ester backbone [endoplasmic reticulum membrane] + 0.282467 C18:1 chain [cytoplasm]
   Note: NOTES: pseudo-reaction part of the SLIMEr formalism (PR #112); units in mg/gDWh

747. phosphatidyl-L-serine (1-16:0, 2-16:1) [endoplasmic reticulum membrane] SLIME rxn (r_3979)
   phosphatidyl-L-serine (1-16:0, 2-16:1) [endoplasmic reticulum membrane] -> 0.733964 phosphatidyl-L-serine backbone [endoplasmic reticulum membrane] + 0.256429 C16:0 chain [cytoplasm] + 0.254413 C16:1 chain [cytoplasm]
   Note: NOTES: pseudo-reaction part of the SLIMEr formalism (PR #112); units in mg/gDWh

748. phosphatidyl-L-serine transport, ER membrane-cytoplasm (r_3987)
   phosphatidyl-L-serine backbone [endoplasmic reticulum membrane] <-> phosphatidyl-L-serine backbone [cytoplasm]
   Note: NOTES: pseudo-reaction part of the SLIMEr formalism (PR #112); units in mg/gDWh

749. phosphatidyl-L-serine (1-16:1, 2-16:1) [endoplasmic reticulum membrane] SLIME rxn (r_3980)
   phosphatidyl-L-serine (1-16:1, 2-16:1) [endoplasmic reticulum membrane] -> 0.731948 phosphatidyl-L-serine backbone [endoplasmic reticulum membrane] + 0.508826 C16:1 chain [cytoplasm]
   Note: NOTES: pseudo-reaction part of the SLIMEr formalism (PR #112); units in mg/gDWh

750. phosphatidyl-L-serine (1-18:0, 2-16:1) [endoplasmic reticulum membrane] SLIME rxn (r_3981)
   phosphatidyl-L-serine (1-18:0, 2-16:1) [endoplasmic reticulum membrane] -> 0.762018 phosphatidyl-L-serine backbone [endoplasmic reticulum membrane] + 0.254413 C16:1 chain [cytoplasm] + 0.284483 C18:0 chain [cytoplasm]
   Note: NOTES: pseudo-reaction part of the SLIMEr formalism (PR #112); units in mg/gDWh

751. phosphatidyl-L-serine (1-18:1, 2-16:1) [endoplasmic reticulum membrane] SLIME rxn (r_3982)
   phosphatidyl-L-serine (1-18:1, 2-16:1) [endoplasmic reticulum membrane] -> 0.760002 phosphatidyl-L-serine backbone [endoplasmic reticulum membrane] + 0.254413 C16:1 chain [cytoplasm] + 0.282467 C18:1 chain [cytoplasm]
   Note: NOTES: pseudo-reaction part of the SLIMEr formalism (PR #112); units in mg/gDWh

752. phosphatidyl-L-serine (1-16:0, 2-18:1) [endoplasmic reticulum membrane] SLIME rxn (r_3983)
   phosphatidyl-L-serine (1-16:0, 2-18:1) [endoplasmic reticulum membrane] -> 0.762018 phosphatidyl-L-serine backbone [endoplasmic reticulum membrane] + 0.256429 C16:0 chain [cytoplasm] + 0.282467 C18:1 chain [cytoplasm]
   Note: NOTES: pseudo-reaction part of the SLIMEr formalism (PR #112); units in mg/gDWh

753. phosphatidyl-L-serine (1-16:1, 2-18:1) [endoplasmic reticulum membrane] SLIME rxn (r_3984)
   phosphatidyl-L-serine (1-16:1, 2-18:1) [endoplasmic reticulum membrane] -> 0.760002 phosphatidyl-L-serine backbone [endoplasmic reticulum membrane] + 0.254413 C16:1 chain [cytoplasm] + 0.282467 C18:1 chain [cytoplasm]
   Note: NOTES: pseudo-reaction part of the SLIMEr formalism (PR #112); units in mg/gDWh

754. phosphatidyl-L-serine (1-18:0, 2-18:1) [endoplasmic reticulum membrane] SLIME rxn (r_3985)
   phosphatidyl-L-serine (1-18:0, 2-18:1) [endoplasmic reticulum membrane] -> 0.790072 phosphatidyl-L-serine backbone [endoplasmic reticulum membrane] + 0.284483 C18:0 chain [cytoplasm] + 0.282467 C18:1 chain [cytoplasm]
   Note: NOTES: pseudo-reaction part of the SLIMEr formalism (PR #112); units in mg/gDWh

755. phosphatidyl-L-serine (1-18:1, 2-18:1) [endoplasmic reticulum membrane] SLIME rxn (r_3986)
   phosphatidyl-L-serine (1-18:1, 2-18:1) [endoplasmic reticulum membrane] -> 0.788056 phosphatidyl-L-serine backbone [endoplasmic reticulum membrane] + 0.564934 C18:1 chain [cytoplasm]
   Note: NOTES: pseudo-reaction part of the SLIMEr formalism (PR #112); units in mg/gDWh

756. phosphatidylcholine (1-16:0, 2-16:1) [endoplasmic reticulum membrane] SLIME rxn (r_3988)
   phosphatidylcholine (1-16:0, 2-16:1) [endoplasmic reticulum membrane] -> 0.732035 phosphatidylcholine backbone [endoplasmic reticulum membrane] + 0.256429 C16:0 chain [cytoplasm] + 0.254413 C16:1 chain [cytoplasm]
   Note: NOTES: pseudo-reaction part of the SLIMEr formalism (PR #112); units in mg/gDWh

757. phosphatidylcholine transport, ER membrane-cytoplasm (r_3996)
   phosphatidylcholine backbone [endoplasmic reticulum membrane] <-> phosphatidylcholine backbone [cytoplasm]
   Note: NOTES: pseudo-reaction part of the SLIMEr formalism (PR #112); units in mg/gDWh

758. phosphatidylcholine (1-16:1, 2-16:1) [endoplasmic reticulum membrane] SLIME rxn (r_3989)
   phosphatidylcholine (1-16:1, 2-16:1) [endoplasmic reticulum membrane] -> 0.730019 phosphatidylcholine backbone [endoplasmic reticulum membrane] + 0.508826 C16:1 chain [cytoplasm]
   Note: NOTES: pseudo-reaction part of the SLIMEr formalism (PR #112); units in mg/gDWh

759. phosphatidylcholine (1-18:0, 2-16:1) [endoplasmic reticulum membrane] SLIME rxn (r_3990)
   phosphatidylcholine (1-18:0, 2-16:1) [endoplasmic reticulum membrane] -> 0.744089 phosphatidylcholine backbone [endoplasmic reticulum membrane] + 0.254413 C16:1 chain [cytoplasm] + 0.284483 C18:0 chain [cytoplasm]
   Note: NOTES: pseudo-reaction part of the SLIMEr formalism (PR #112); units in mg/gDWh

760. phosphatidylcholine (1-18:1, 2-16:1) [endoplasmic reticulum membrane] SLIME rxn (r_3991)
   phosphatidylcholine (1-18:1, 2-16:1) [endoplasmic reticulum membrane] -> 0.742074 phosphatidylcholine backbone [endoplasmic reticulum membrane] + 0.254413 C16:1 chain [cytoplasm] + 0.282467 C18:1 chain [cytoplasm]
   Note: NOTES: pseudo-reaction part of the SLIMEr formalism (PR #112); units in mg/gDWh

761. phosphatidylcholine (1-16:0, 2-18:1) [endoplasmic reticulum membrane] SLIME rxn (r_3992)
   phosphatidylcholine (1-16:0, 2-18:1) [endoplasmic reticulum membrane] -> 0.760089 phosphatidylcholine backbone [endoplasmic reticulum membrane] + 0.256429 C16:0 chain [cytoplasm] + 0.282467 C18:1 chain [cytoplasm]
   Note: NOTES: pseudo-reaction part of the SLIMEr formalism (PR #112); units in mg/gDWh

762. phosphatidylcholine (1-16:1, 2-18:1) [endoplasmic reticulum membrane] SLIME rxn (r_3993)
   phosphatidylcholine (1-16:1, 2-18:1) [endoplasmic reticulum membrane] -> 0.758073 phosphatidylcholine backbone [endoplasmic reticulum membrane] + 0.254413 C16:1 chain [cytoplasm] + 0.282467 C18:1 chain [cytoplasm]
   Note: NOTES: pseudo-reaction part of the SLIMEr formalism (PR #112); units in mg/gDWh

763. phosphatidylcholine (1-18:0, 2-18:1) [endoplasmic reticulum membrane] SLIME rxn (r_3994)
   phosphatidylcholine (1-18:0, 2-18:1) [endoplasmic reticulum membrane] -> 0.772143 phosphatidylcholine backbone [endoplasmic reticulum membrane] + 0.284483 C18:0 chain [cytoplasm] + 0.282467 C18:1 chain [cytoplasm]
   Note: NOTES: pseudo-reaction part of the SLIMEr formalism (PR #112); units in mg/gDWh

764. phosphatidylcholine (1-18:1, 2-18:1) [endoplasmic reticulum membrane] SLIME rxn (r_3995)
   phosphatidylcholine (1-18:1, 2-18:1) [endoplasmic reticulum membrane] -> 0.770127 phosphatidylcholine backbone [endoplasmic reticulum membrane] + 0.564934 C18:1 chain [cytoplasm]
   Note: NOTES: pseudo-reaction part of the SLIMEr formalism (PR #112); units in mg/gDWh

765. triglyceride (1-16:0, 2-16:1, 3-16:0) [endoplasmic reticulum membrane] SLIME rxn (r_4006)
   triglyceride (1-16:0, 2-16:1, 3-16:0) [endoplasmic reticulum membrane] -> 0.80532 triglyceride backbone [endoplasmic reticulum membrane] + 0.512858 C16:0 chain [cytoplasm] + 0.254413 C16:1 chain [cytoplasm]
   Note: NOTES: pseudo-reaction part of the SLIMEr formalism (PR #112); units in mg/gDWh

766. triglyceride transport, ER membrane-cytoplasm (r_4038)
   triglyceride backbone [endoplasmic reticulum membrane] <-> triglyceride backbone [cytoplasm]
   Note: NOTES: pseudo-reaction part of the SLIMEr formalism (PR #112); units in mg/gDWh

767. triglyceride (1-16:0, 2-18:1, 3-16:0) [endoplasmic reticulum membrane] SLIME rxn (r_4007)
   triglyceride (1-16:0, 2-18:1, 3-16:0) [endoplasmic reticulum membrane] -> 0.833373 triglyceride backbone [endoplasmic reticulum membrane] + 0.512858 C16:0 chain [cytoplasm] + 0.282467 C18:1 chain [cytoplasm]
   Note: NOTES: pseudo-reaction part of the SLIMEr formalism (PR #112); units in mg/gDWh

768. triglyceride (1-16:1, 2-16:1, 3-16:0) [endoplasmic reticulum membrane] SLIME rxn (r_4008)
   triglyceride (1-16:1, 2-16:1, 3-16:0) [endoplasmic reticulum membrane] -> 0.803304 triglyceride backbone [endoplasmic reticulum membrane] + 0.256429 C16:0 chain [cytoplasm] + 0.508826 C16:1 chain [cytoplasm]
   Note: NOTES: pseudo-reaction part of the SLIMEr formalism (PR #112); units in mg/gDWh

769. triglyceride (1-16:1, 2-18:1, 3-16:0) [endoplasmic reticulum membrane] SLIME rxn (r_4009)
   triglyceride (1-16:1, 2-18:1, 3-16:0) [endoplasmic reticulum membrane] -> 0.831358 triglyceride backbone [endoplasmic reticulum membrane] + 0.256429 C16:0 chain [cytoplasm] + 0.254413 C16:1 chain [cytoplasm] + 0.282467 C18:1 chain [cytoplasm]
   Note: NOTES: pseudo-reaction part of the SLIMEr formalism (PR #112); units in mg/gDWh

770. triglyceride (1-18:0, 2-16:1, 3-16:0) [endoplasmic reticulum membrane] SLIME rxn (r_4010)
   triglyceride (1-18:0, 2-16:1, 3-16:0) [endoplasmic reticulum membrane] -> 0.833373 triglyceride backbone [endoplasmic reticulum membrane] + 0.256429 C16:0 chain [cytoplasm] + 0.254413 C16:1 chain [cytoplasm] + 0.284483 C18:0 chain [cytoplasm]
   Note: NOTES: pseudo-reaction part of the SLIMEr formalism (PR #112); units in mg/gDWh

771. triglyceride (1-18:0, 2-18:1, 3-16:0) [endoplasmic reticulum membrane] SLIME rxn (r_4011)
   triglyceride (1-18:0, 2-18:1, 3-16:0) [endoplasmic reticulum membrane] -> 0.861427 triglyceride backbone [endoplasmic reticulum membrane] + 0.256429 C16:0 chain [cytoplasm] + 0.284483 C18:0 chain [cytoplasm] + 0.282467 C18:1 chain [cytoplasm]
   Note: NOTES: pseudo-reaction part of the SLIMEr formalism (PR #112); units in mg/gDWh

772. triglyceride (1-18:1, 2-16:1, 3-16:0) [endoplasmic reticulum membrane] SLIME rxn (r_4012)
   triglyceride (1-18:1, 2-16:1, 3-16:0) [endoplasmic reticulum membrane] -> 0.831358 triglyceride backbone [endoplasmic reticulum membrane] + 0.256429 C16:0 chain [cytoplasm] + 0.254413 C16:1 chain [cytoplasm] + 0.282467 C18:1 chain [cytoplasm]
   Note: NOTES: pseudo-reaction part of the SLIMEr formalism (PR #112); units in mg/gDWh

773. triglyceride (1-18:1, 2-18:1, 3-16:0) [endoplasmic reticulum membrane] SLIME rxn (r_4013)
   triglyceride (1-18:1, 2-18:1, 3-16:0) [endoplasmic reticulum membrane] -> 0.859411 triglyceride backbone [endoplasmic reticulum membrane] + 0.256429 C16:0 chain [cytoplasm] + 0.564934 C18:1 chain [cytoplasm]
   Note: NOTES: pseudo-reaction part of the SLIMEr formalism (PR #112); units in mg/gDWh

774. triglyceride (1-16:0, 2-16:1, 3-16:1) [endoplasmic reticulum membrane] SLIME rxn (r_4014)
   triglyceride (1-16:0, 2-16:1, 3-16:1) [endoplasmic reticulum membrane] -> 0.803304 triglyceride backbone [endoplasmic reticulum membrane] + 0.256429 C16:0 chain [cytoplasm] + 0.508826 C16:1 chain [cytoplasm]
   Note: NOTES: pseudo-reaction part of the SLIMEr formalism (PR #112); units in mg/gDWh

775. triglyceride (1-16:0, 2-18:1, 3-16:1) [endoplasmic reticulum membrane] SLIME rxn (r_4015)
   triglyceride (1-16:0, 2-18:1, 3-16:1) [endoplasmic reticulum membrane] -> 0.831358 triglyceride backbone [endoplasmic reticulum membrane] + 0.256429 C16:0 chain [cytoplasm] + 0.254413 C16:1 chain [cytoplasm] + 0.282467 C18:1 chain [cytoplasm]
   Note: NOTES: pseudo-reaction part of the SLIMEr formalism (PR #112); units in mg/gDWh

776. triglyceride (1-16:1, 2-16:1, 3-16:1) [endoplasmic reticulum membrane] SLIME rxn (r_4016)
   triglyceride (1-16:1, 2-16:1, 3-16:1) [endoplasmic reticulum membrane] -> 0.801288 triglyceride backbone [endoplasmic reticulum membrane] + 0.763239 C16:1 chain [cytoplasm]
   Note: NOTES: pseudo-reaction part of the SLIMEr formalism (PR #112); units in mg/gDWh

777. triglyceride (1-16:1, 2-18:1, 3-16:1) [endoplasmic reticulum membrane] SLIME rxn (r_4017)
   triglyceride (1-16:1, 2-18:1, 3-16:1) [endoplasmic reticulum membrane] -> 0.829342 triglyceride backbone [endoplasmic reticulum membrane] + 0.508826 C16:1 chain [cytoplasm] + 0.282467 C18:1 chain [cytoplasm]
   Note: NOTES: pseudo-reaction part of the SLIMEr formalism (PR #112); units in mg/gDWh

778. triglyceride (1-18:0, 2-16:1, 3-16:1) [endoplasmic reticulum membrane] SLIME rxn (r_4018)
   triglyceride (1-18:0, 2-16:1, 3-16:1) [endoplasmic reticulum membrane] -> 0.831358 triglyceride backbone [endoplasmic reticulum membrane] + 0.508826 C16:1 chain [cytoplasm] + 0.284483 C18:0 chain [cytoplasm]
   Note: NOTES: pseudo-reaction part of the SLIMEr formalism (PR #112); units in mg/gDWh

779. triglyceride (1-18:0, 2-18:1, 3-16:1) [endoplasmic reticulum membrane] SLIME rxn (r_4019)
   triglyceride (1-18:0, 2-18:1, 3-16:1) [endoplasmic reticulum membrane] -> 0.859411 triglyceride backbone [endoplasmic reticulum membrane] + 0.254413 C16:1 chain [cytoplasm] + 0.284483 C18:0 chain [cytoplasm] + 0.282467 C18:1 chain [cytoplasm]
   Note: NOTES: pseudo-reaction part of the SLIMEr formalism (PR #112); units in mg/gDWh

780. triglyceride (1-18:1, 2-16:1, 3-16:1) [endoplasmic reticulum membrane] SLIME rxn (r_4020)
   triglyceride (1-18:1, 2-16:1, 3-16:1) [endoplasmic reticulum membrane] -> 0.829342 triglyceride backbone [endoplasmic reticulum membrane] + 0.508826 C16:1 chain [cytoplasm] + 0.282467 C18:1 chain [cytoplasm]
   Note: NOTES: pseudo-reaction part of the SLIMEr formalism (PR #112); units in mg/gDWh

781. triglyceride (1-18:1, 2-18:1, 3-16:1) [endoplasmic reticulum membrane] SLIME rxn (r_4021)
   triglyceride (1-18:1, 2-18:1, 3-16:1) [endoplasmic reticulum membrane] -> 0.857395 triglyceride backbone [endoplasmic reticulum membrane] + 0.254413 C16:1 chain [cytoplasm] + 0.564934 C18:1 chain [cytoplasm]
   Note: NOTES: pseudo-reaction part of the SLIMEr formalism (PR #112); units in mg/gDWh

782. triglyceride (1-16:0, 2-16:1, 3-18:0) [endoplasmic reticulum membrane] SLIME rxn (r_4022)
   triglyceride (1-16:0, 2-16:1, 3-18:0) [endoplasmic reticulum membrane] -> 0.833373 triglyceride backbone [endoplasmic reticulum membrane] + 0.256429 C16:0 chain [cytoplasm] + 0.254413 C16:1 chain [cytoplasm] + 0.284483 C18:0 chain [cytoplasm]
   Note: NOTES: pseudo-reaction part of the SLIMEr formalism (PR #112); units in mg/gDWh

783. triglyceride (1-16:0, 2-18:1, 3-18:0) [endoplasmic reticulum membrane] SLIME rxn (r_4023)
   triglyceride (1-16:0, 2-18:1, 3-18:0) [endoplasmic reticulum membrane] -> 0.861427 triglyceride backbone [endoplasmic reticulum membrane] + 0.256429 C16:0 chain [cytoplasm] + 0.284483 C18:0 chain [cytoplasm] + 0.282467 C18:1 chain [cytoplasm]
   Note: NOTES: pseudo-reaction part of the SLIMEr formalism (PR #112); units in mg/gDWh

784. triglyceride (1-16:1, 2-16:1, 3-18:0) [endoplasmic reticulum membrane] SLIME rxn (r_4024)
   triglyceride (1-16:1, 2-16:1, 3-18:0) [endoplasmic reticulum membrane] -> 0.831358 triglyceride backbone [endoplasmic reticulum membrane] + 0.508826 C16:1 chain [cytoplasm] + 0.284483 C18:0 chain [cytoplasm]
   Note: NOTES: pseudo-reaction part of the SLIMEr formalism (PR #112); units in mg/gDWh

785. triglyceride (1-16:1, 2-18:1, 3-18:0) [endoplasmic reticulum membrane] SLIME rxn (r_4025)
   triglyceride (1-16:1, 2-18:1, 3-18:0) [endoplasmic reticulum membrane] -> 0.859411 triglyceride backbone [endoplasmic reticulum membrane] + 0.254413 C16:1 chain [cytoplasm] + 0.284483 C18:0 chain [cytoplasm] + 0.282467 C18:1 chain [cytoplasm]
   Note: NOTES: pseudo-reaction part of the SLIMEr formalism (PR #112); units in mg/gDWh

786. triglyceride (1-18:0, 2-16:1, 3-18:0) [endoplasmic reticulum membrane] SLIME rxn (r_4026)
   triglyceride (1-18:0, 2-16:1, 3-18:0) [endoplasmic reticulum membrane] -> 0.861427 triglyceride backbone [endoplasmic reticulum membrane] + 0.254413 C16:1 chain [cytoplasm] + 0.568965 C18:0 chain [cytoplasm]
   Note: NOTES: pseudo-reaction part of the SLIMEr formalism (PR #112); units in mg/gDWh

787. triglyceride (1-18:0, 2-18:1, 3-18:0) [endoplasmic reticulum membrane] SLIME rxn (r_4027)
   triglyceride (1-18:0, 2-18:1, 3-18:0) [endoplasmic reticulum membrane] -> 0.889481 triglyceride backbone [endoplasmic reticulum membrane] + 0.568965 C18:0 chain [cytoplasm] + 0.282467 C18:1 chain [cytoplasm]
   Note: NOTES: pseudo-reaction part of the SLIMEr formalism (PR #112); units in mg/gDWh

788. triglyceride (1-18:1, 2-16:1, 3-18:0) [endoplasmic reticulum membrane] SLIME rxn (r_4028)
   triglyceride (1-18:1, 2-16:1, 3-18:0) [endoplasmic reticulum membrane] -> 0.859411 triglyceride backbone [endoplasmic reticulum membrane] + 0.254413 C16:1 chain [cytoplasm] + 0.284483 C18:0 chain [cytoplasm] + 0.282467 C18:1 chain [cytoplasm]
   Note: NOTES: pseudo-reaction part of the SLIMEr formalism (PR #112); units in mg/gDWh

789. triglyceride (1-18:1, 2-18:1, 3-18:0) [endoplasmic reticulum membrane] SLIME rxn (r_4029)
   triglyceride (1-18:1, 2-18:1, 3-18:0) [endoplasmic reticulum membrane] -> 0.887465 triglyceride backbone [endoplasmic reticulum membrane] + 0.284483 C18:0 chain [cytoplasm] + 0.564934 C18:1 chain [cytoplasm]
   Note: NOTES: pseudo-reaction part of the SLIMEr formalism (PR #112); units in mg/gDWh

790. triglyceride (1-16:0, 2-16:1, 3-18:1) [endoplasmic reticulum membrane] SLIME rxn (r_4030)
   triglyceride (1-16:0, 2-16:1, 3-18:1) [endoplasmic reticulum membrane] -> 0.831358 triglyceride backbone [endoplasmic reticulum membrane] + 0.256429 C16:0 chain [cytoplasm] + 0.254413 C16:1 chain [cytoplasm] + 0.282467 C18:1 chain [cytoplasm]
   Note: NOTES: pseudo-reaction part of the SLIMEr formalism (PR #112); units in mg/gDWh